Organism: Streptomyces wuyuanensis. Proteins placed by automatic annotation (unreviewed entries).

Member: N-acylneuraminate cytidylyltransferase (EC 2.7.7.43). Genes: SAMN05444921_10268 (A0A1G9NT48)
  an N-acylneuraminate + CTP = a CMP-N-acyl-beta-neuraminate + diphosphate [RHEA:11344]

Pathway: N-acetylneuraminate metabolism (amino-sugar metabolism) in Streptomyces wuyuanensis.
